# Slc5a1
Organism: Rattus norvegicus (translated from human by orthology)
Evidence: text mining, prediction, high-throughput screens or automatic expansion of pathway diagrams; not curated as such by hand
Identifier: P53790
Protein name: Sodium/glucose cotransporter 1

Text-mined or predicted regulation:
Pgr induces transcription of Slc5a1 [GEREDB; PMID 18753604]
Transcription factors without a cited paper, each regulates transcription of Slc5a1: A0A8I5ZMQ8, Fos, Foxa1, Gata3, Mitf, Tp53 [PAZAR, DoRothEA confidence D]